Organism: Accipiter nisus. Proteins placed by automatic annotation (unreviewed entries).

Sub-pathway: D-glyceraldehyde 3-phosphate and glycerone phosphate from D-glucose
Step 1 of 4: hexokinase (EC 2.7.1.1); glucokinase (EC 2.7.1.2). Genes: ENSANIG00000017637.1 (A0A8B9NMP0), ENSANIG00000017392.1 (A0A8B9NZM7), ENSANIG00000017635.1 (A0A8B9NZW2)
  D-glucose + ATP = D-glucose 6-phosphate + ADP + H(+) [RHEA:17825]
  a D-hexose + ATP = a D-hexose 6-phosphate + ADP + H(+) [RHEA:22740]
Step 1 of 4: hexokinase (EC 2.7.1.1); glucokinase (EC 2.7.1.2). Genes: ENSANIG00000010120.1 (A0A8B9MVJ9), ENSANIG00000017392.1 (A0A8B9NN54)
  D-glucose + ATP = D-glucose 6-phosphate + ADP + H(+) [RHEA:17825]
  a D-hexose + ATP = a D-hexose 6-phosphate + ADP + H(+) [RHEA:22740]
  D-fructose + ATP = D-fructose 6-phosphate + ADP + H(+) [RHEA:16125]
Step 1 of 4: hexokinase (EC 2.7.1.1); glucokinase (EC 2.7.1.2); mannokinase (EC 2.7.1.7). Genes: ENSANIG00000007045.1 (A0A8B9ML09), ENSANIG00000017392.1 (A0A8B9NLC4)
  D-glucose + ATP = D-glucose 6-phosphate + ADP + H(+) [RHEA:17825]
  a D-hexose + ATP = a D-hexose 6-phosphate + ADP + H(+) [RHEA:22740]
  D-fructose + ATP = D-fructose 6-phosphate + ADP + H(+) [RHEA:16125]
  D-mannose + ATP = D-mannose 6-phosphate + ADP + H(+) [RHEA:11028]
Step 2 of 4: glucose-6-phosphate isomerase (EC 5.3.1.9). Genes: pgi (A0A8B9NL86)
  alpha-D-glucose 6-phosphate = beta-D-fructose 6-phosphate [RHEA:11816]
Step 3 of 4: 6-phosphofructokinase (EC 2.7.1.11). Genes: ENSANIG00000002011.1 (A0A8B9M5I9), ENSANIG00000003441.1 (A0A8B9MBA8), ENSANIG00000014314.1 (A0A8B9NEA6)
  beta-D-fructose 6-phosphate + ATP = beta-D-fructose 1,6-bisphosphate + ADP + H(+) [RHEA:16109]
Step 4 of 4: fructose-bisphosphate aldolase (EC 4.1.2.13). Genes: ENSANIG00000000316.1 (A0A8B9M0P0), ENSANIG00000010991.1 (A0A8B9MZ57), ENSANIG00000010775.1 (A0A8B9N141)
  beta-D-fructose 1,6-bisphosphate = D-glyceraldehyde 3-phosphate + dihydroxyacetone phosphate [RHEA:14729]

Sub-pathway: D-glyceraldehyde 3-phosphate from glycerone phosphate
Step 1 of 1: triose-phosphate isomerase (EC 5.3.1.1); methylglyoxal synthase (EC 4.2.3.3). Genes: ENSANIG00000004399.1 (A0A8B9MEM7)
  D-glyceraldehyde 3-phosphate = dihydroxyacetone phosphate [RHEA:18585]
  dihydroxyacetone phosphate = methylglyoxal + phosphate [RHEA:17937]

Sub-pathway: pyruvate from D-glyceraldehyde 3-phosphate
Step 1 of 5: glyceraldehyde-3-phosphate dehydrogenase (phosphorylating) (EC 1.2.1.12); glyceraldehyde-3-phosphate dehydrogenase (NAD(P)(+)) (phosphorylating) (EC 1.2.1.59). Genes: ENSANIG00000005698.1 (A0A8B9MF98)
  D-glyceraldehyde 3-phosphate + phosphate + NAD(+) = (2R)-3-phospho-glyceroyl phosphate + NADH + H(+) [RHEA:10300]
  S-nitroso-L-cysteinyl-[GAPDH] + L-cysteinyl-[protein] = L-cysteinyl-[GAPDH] + S-nitroso-L-cysteinyl-[protein] [RHEA:66684]
Step 2 of 5: phosphoglycerate kinase (EC 2.7.2.3). Genes: ENSANIG00000007950.1 (A0A8B9MNI2), ENSANIG00000017971.1 (A0A8B9NMX6)
  (2R)-3-phosphoglycerate + ATP = (2R)-3-phospho-glyceroyl phosphate + ADP [RHEA:14801]
Step 4 of 5: phosphopyruvate hydratase (EC 4.2.1.11). Genes: ENSANIG00000001007.1 (A0A8B9LZC4), ENSANIG00000016151.1 (A0A8B9NKN3), ENSANIG00000017102.1 (A0A8B9NPA3)
  (2R)-2-phosphoglycerate = phosphoenolpyruvate + H2O [RHEA:10164]
Step 5 of 5: pyruvate kinase (EC 2.7.1.40). Genes: ENSANIG00000007597.1 (A0A8B9MPF4)
  pyruvate + ATP = phosphoenolpyruvate + ADP + H(+) [RHEA:18157]

Not placed at a step:
Other members. Genes: ENSANIG00000004299.1 (A0A8B9MAC6), ENSANIG00000017102.1 (A0A8B9NL81)

Pathway: glycolysis (carbohydrate degradation) in Accipiter nisus.
